# Valine, leucine and isoleucine biosynthesis - Sphingobium xenophagum
KEGG pathway shyd00290
Organism: Sphingobium xenophagum (Prokaryotes > Bacteria > Alphaproteobacteria > Sphingobium)
The steps and any description are KEGG's general ones. This genome's genes are matched to them by orthology.
Class: Metabolism > Amino acid metabolism

Valine/isoleucine biosynthesis, pyruvate => valine / 2-oxobutanoate => isoleucine (module M00019, complete in this genome)
1) Pyruvate => (S)-2-Acetolactate. (S)-2-Acetolactate + CO2 <=> 2 Pyruvate (R00226, EC 2.2.1.6). Catalysed by acetolactate synthase I/II/III large subunit: CJD35_14730, CJD35_14985; acetolactate synthase I/III small subunit: CJD35_14740.
2) (S)-2-Acetolactate <=> 3-Hydroxy-3-methyl-2-oxobutanoic acid (R05071, EC 1.1.1.86). Catalysed by ketol-acid reductoisomerase: CJD35_14745.
3) 3-Hydroxy-3-methyl-2-oxobutanoic acid <=> (R)-2,3-Dihydroxy-3-methylbutanoate. (R)-2,3-Dihydroxy-3-methylbutanoate + NADP+ <=> 3-Hydroxy-3-methyl-2-oxobutanoic acid + NADPH + H+ (R04440, EC 1.1.1.86). Catalysed by ketol-acid reductoisomerase: CJD35_14745.
  Alternative to steps 2-3: (S)-2-Acetolactate => (R)-2,3-Dihydroxy-3-methylbutanoate. (R)-2,3-Dihydroxy-3-methylbutanoate + NADP+ <=> (S)-2-Acetolactate + NADPH + H+ (R04439, EC 1.1.1.86). Catalysed by ketol-acid reductoisomerase: CJD35_14745.
4) (R)-2,3-Dihydroxy-3-methylbutanoate => 3-Methyl-2-oxobutanoic acid. (R)-2,3-Dihydroxy-3-methylbutanoate <=> 3-Methyl-2-oxobutanoic acid + H2O (R04441, EC 4.2.1.9). Catalysed by dihydroxy-acid dehydratase: CJD35_01320.
5) 3-Methyl-2-oxobutanoic acid => L-Valine. L-Valine + 2-Oxoglutarate <=> 3-Methyl-2-oxobutanoic acid + L-Glutamate (R01214, EC 2.6.1.42). Catalysed by branched-chain amino acid aminotransferase: CJD35_03665.
6) New starting compound: 2-Oxobutanoate => (S)-2-Aceto-2-hydroxybutanoate. Pyruvate + 2-Oxobutanoate <=> (S)-2-Aceto-2-hydroxybutanoate + CO2 (R08648, EC 2.2.1.6). Catalysed by acetolactate synthase I/II/III large subunit: CJD35_14730, CJD35_14985; acetolactate synthase I/III small subunit: CJD35_14740.
7) (S)-2-Aceto-2-hydroxybutanoate <=> (R)-3-Hydroxy-3-methyl-2-oxopentanoate (R05069, EC 1.1.1.86). Catalysed by ketol-acid reductoisomerase: CJD35_14745.
8) (R)-3-Hydroxy-3-methyl-2-oxopentanoate <=> (R)-2,3-Dihydroxy-3-methylpentanoate. (R)-2,3-Dihydroxy-3-methylpentanoate + NADP+ <=> (R)-3-Hydroxy-3-methyl-2-oxopentanoate + NADPH + H+ (R05068, EC 1.1.1.86). Catalysed by ketol-acid reductoisomerase: CJD35_14745.
9) (R)-2,3-Dihydroxy-3-methylpentanoate => (S)-3-Methyl-2-oxopentanoic acid. (R)-2,3-Dihydroxy-3-methylpentanoate <=> (S)-3-Methyl-2-oxopentanoic acid + H2O (R05070, EC 4.2.1.9). Catalysed by dihydroxy-acid dehydratase: CJD35_01320.
10) (S)-3-Methyl-2-oxopentanoic acid => L-Isoleucine. L-Isoleucine + 2-Oxoglutarate <=> (S)-3-Methyl-2-oxopentanoic acid + L-Glutamate (R02199, EC 2.6.1.42). Catalysed by branched-chain amino acid aminotransferase: CJD35_03665.

Leucine biosynthesis, 2-oxoisovalerate => 2-oxoisocaproate (module M00432, complete in this genome)
1) 3-Methyl-2-oxobutanoic acid + Acetyl-CoA => alpha-Isopropylmalate. alpha-Isopropylmalate + CoA <=> Acetyl-CoA + 3-Methyl-2-oxobutanoic acid + H2O (R01213, EC 2.3.3.13). Catalysed by 2-isopropylmalate synthase: leuA (CJD35_14755).
2) alpha-Isopropylmalate <=> (2R,3S)-3-Isopropylmalate. alpha-Isopropylmalate <=> 2-Isopropylmaleate + H2O (R03968, EC 4.2.1.33). Catalysed by 3-isopropylmalate/(R)-2-methylmalate dehydratase large subunit: leuC (CJD35_02125); 3-isopropylmalate/(R)-2-methylmalate dehydratase small subunit: leuD (CJD35_02120). Then: (2R,3S)-3-Isopropylmalate <=> 2-Isopropylmaleate + H2O (R04001, EC 4.2.1.33). Catalysed by 3-isopropylmalate/(R)-2-methylmalate dehydratase large subunit: leuC; 3-isopropylmalate/(R)-2-methylmalate dehydratase small subunit: leuD.
3) (2R,3S)-3-Isopropylmalate => 4-Methyl-2-oxopentanoate. (2R,3S)-3-Isopropylmalate + NAD+ <=> (2S)-2-Isopropyl-3-oxosuccinate + NADH + H+ (R04426, EC 1.1.1.85). Catalysed by 3-isopropylmalate dehydrogenase: leuB (CJD35_12175). Then: 4-Methyl-2-oxopentanoate + CO2 <=> (2S)-2-Isopropyl-3-oxosuccinate (R01652). Non-enzymatic.

Isoleucine biosynthesis, pyruvate => 2-oxobutanoate (module M00535, partly present)
1) Pyruvate => (R)-2-Methylmalate. Reaction R07399. No gene is listed for this step.
2) (R)-2-Methylmalate => 2-Methylmaleate. (R)-2-Methylmalate <=> 2-Methylmaleate + H2O (R03896, EC 4.2.1.35). Catalysed by 3-isopropylmalate/(R)-2-methylmalate dehydratase large subunit: leuC; 3-isopropylmalate/(R)-2-methylmalate dehydratase small subunit: leuD.
3) 2-Methylmaleate => D-erythro-3-Methylmalate. 2-Methylmaleate + H2O <=> D-erythro-3-Methylmalate (R03898, EC 4.2.1.35). Catalysed by 3-isopropylmalate/(R)-2-methylmalate dehydratase large subunit: leuC; 3-isopropylmalate/(R)-2-methylmalate dehydratase small subunit: leuD.
4) D-erythro-3-Methylmalate => 2-Oxobutanoate. 2-Oxobutanoate + CO2 + NADH + H+ <=> D-erythro-3-Methylmalate + NAD+ (R00994, EC 1.1.1.85). Catalysed by 3-isopropylmalate dehydrogenase: leuB.

Further reactions
  L-Threonine => 2-Oxobutanoate. L-Threonine <=> 2-Oxobutanoate + Ammonia (R00996, EC 4.3.1.19). Catalysed by threonine dehydratase: CJD35_11310, CJD35_11800, CJD35_12185.
  L-Leucine <=> 4-Methyl-2-oxopentanoate. L-Leucine + 2-Oxoglutarate <=> 4-Methyl-2-oxopentanoate + L-Glutamate (R01090, EC 2.6.1.42). Catalysed by branched-chain amino acid aminotransferase: CJD35_03665.

Compounds on the reference map, across all species
Pyruvate; Acetyl-CoA; 2-Oxobutanoate; L-Leucine; 3-Methyl-2-oxobutanoic acid; L-Valine; L-Threonine; 4-Methyl-2-oxopentanoate; L-Isoleucine; (S)-3-Methyl-2-oxopentanoic acid; 2-Methylmaleate; alpha-Isopropylmalate; (R)-2-Methylmalate; 2-Isopropylmaleate; 3-Hydroxy-3-methyl-2-oxobutanoic acid; (2S)-2-Isopropyl-3-oxosuccinate; (R)-2,3-Dihydroxy-3-methylbutanoate; (2R,3S)-3-Isopropylmalate; (S)-2-Aceto-2-hydroxybutanoate; (R)-2,3-Dihydroxy-3-methylpentanoate; (S)-2-Acetolactate; D-erythro-3-Methylmalate; (R)-3-Hydroxy-3-methyl-2-oxopentanoate

Modules complete in this genome
  Valine/isoleucine biosynthesis, pyruvate => valine / 2-oxobutanoate => isoleucine (M00019)
  Isoleucine biosynthesis, threonine => 2-oxobutanoate => isoleucine (M00570)
  Leucine biosynthesis, 2-oxoisovalerate => 2-oxoisocaproate (M00432)

Related pathways
  Glycine, serine and threonine metabolism; Valine, leucine and isoleucine degradation; Pyruvate metabolism
